Pentose phosphate pathway - Malacoplasma penetrans
KEGG pathway mpe00030
Organism: Malacoplasma penetrans (Prokaryotes > Bacteria > Mycoplasmatota > Malacoplasma)
Genes are placed on KEGG's reference pathway by orthology. The organism may not use every step.
Class: Metabolism > Carbohydrate metabolism

The pentose phosphate pathway is a process of glucose turnover that produces NADPH as reducing equivalents and pentoses as essential parts of nucleotides. There are two different phases in the pathway. One is irreversible oxidative phase in which glucose-6P is converted to ribulose-5P by oxidative decarboxylation, and NADPH is generated. The other is reversible non-oxidative phase in which phosphorylated sugars are interconverted to generate xylulose-5P, ribulose-5P, and ribose-5P. Phosphoribosyl pyrophosphate (PRPP) formed from ribose-5P is an activated compound used in the biosynthesis of histidine and purine/pyrimidine nucleotides. This pathway map also shows the Entner-Doudoroff pathway where 6-P-gluconate is dehydrated and then cleaved into pyruvate and glyceraldehyde-3P.

Pentose phosphate pathway (Pentose phosphate cycle) (module M00004, partly present)
1) beta-D-Glucose 6-phosphate => D-Glucono-1,5-lactone 6-phosphate. Reaction R02736 or R10907. No gene is listed for this step.
2) D-Glucono-1,5-lactone 6-phosphate => 6-Phospho-D-gluconate. Reaction R02035. No gene is listed for this step.
3) 6-Phospho-D-gluconate => D-Ribulose 5-phosphate. 6-Phospho-D-gluconate + NADP+ <=> D-Ribulose 5-phosphate + CO2 + NADPH + H+ (R01528, EC 1.1.1.44). Catalysed by 6-phosphogluconate dehydrogenase: MYPE4260. Alternatively: 6-Phospho-D-gluconate + NAD+ <=> D-Ribulose 5-phosphate + CO2 + NADH + H+ (R10221, EC 1.1.1.343). Catalysed by 6-phosphogluconate dehydrogenase: MYPE4260.
4) D-Ribulose 5-phosphate <=> D-Xylulose 5-phosphate (R01529, EC 5.1.3.1). Catalysed by ribulose-phosphate 3-epimerase: MYPE3050, MYPE4460.
5) From the product of step 3: D-Ribulose 5-phosphate <=> D-Ribose 5-phosphate. D-Ribose 5-phosphate <=> D-Ribulose 5-phosphate (R01056, EC 5.3.1.6). Catalysed by ribose 5-phosphate isomerase B: MYPE680.
6) D-Ribose 5-phosphate + D-Xylulose 5-phosphate <=> Sedoheptulose 7-phosphate + D-Glyceraldehyde 3-phosphate. Sedoheptulose 7-phosphate + D-Glyceraldehyde 3-phosphate <=> D-Ribose 5-phosphate + D-Xylulose 5-phosphate (R01641, EC 2.2.1.1). Catalysed by transketolase: MYPE770, MYPE4510.
7) Sedoheptulose 7-phosphate + D-Glyceraldehyde 3-phosphate <=> D-Erythrose 4-phosphate + D-Fructose 6-phosphate. Reaction R08575. No gene is listed for this step.
8) D-Erythrose 4-phosphate + D-Xylulose 5-phosphate <=> D-Fructose 6-phosphate + D-Glyceraldehyde 3-phosphate. D-Fructose 6-phosphate + D-Glyceraldehyde 3-phosphate <=> D-Erythrose 4-phosphate + D-Xylulose 5-phosphate (R01067, EC 2.2.1.1). Catalysed by transketolase: MYPE770, MYPE4510.
9) D-Fructose 6-phosphate <=> alpha-D-Glucose 6-phosphate. alpha-D-Glucose 6-phosphate <=> D-Fructose 6-phosphate (R13199, EC 5.3.1.9). Catalysed by glucose-6-phosphate isomerase: MYPE4690.
10) alpha-D-Glucose 6-phosphate <=> beta-D-Glucose 6-phosphate (R02739, EC 5.3.1.9). Catalysed by glucose-6-phosphate isomerase: MYPE4690.

Formaldehyde assimilation, ribulose monophosphate pathway (module M00345, partly present)
1) D-Ribulose 5-phosphate + Formaldehyde <=> D-arabino-Hex-3-ulose 6-phosphate. Reaction R05338. No gene is listed for this step.
2) D-arabino-Hex-3-ulose 6-phosphate <=> D-Fructose 6-phosphate. Reaction R05339. No gene is listed for this step.
3) D-Fructose 6-phosphate => D-Fructose 1,6-bisphosphate. ATP + D-Fructose 6-phosphate <=> ADP + D-Fructose 1,6-bisphosphate (R00756, EC 2.7.1.11). Catalysed by 6-phosphofructokinase 1: MYPE5920.
4) D-Fructose 1,6-bisphosphate <=> D-Glyceraldehyde 3-phosphate. D-Fructose 1,6-bisphosphate <=> Glycerone phosphate + D-Glyceraldehyde 3-phosphate (R01068, EC 4.1.2.13). Catalysed by fructose-bisphosphate aldolase, class II: MYPE10340.

Further reactions
D-Ribose 5-phosphate <=> 5-Phospho-alpha-D-ribose 1-diphosphate. ATP + D-Ribose 5-phosphate <=> AMP + 5-Phospho-alpha-D-ribose 1-diphosphate (R01049, EC 2.7.6.1). Catalysed by ribose-phosphate pyrophosphokinase: MYPE9450.
D-Glyceraldehyde 3-phosphate => 3-Phospho-D-glycerate. D-Glyceraldehyde 3-phosphate + NADP+ + H2O <=> 3-Phospho-D-glycerate + NADPH + H+ (R01058, EC 1.2.1.9). Catalysed by glyceraldehyde-3-phosphate dehydrogenase (NADP+): MYPE4710.
alpha-D-Glucose 6-phosphate <=> beta-D-Fructose 6-phosphate (R02740, EC 5.3.1.9). Catalysed by glucose-6-phosphate isomerase: MYPE4690.
2-Deoxy-D-ribose 5-phosphate <=> D-Glyceraldehyde 3-phosphate. 2-Deoxy-D-ribose 5-phosphate <=> D-Glyceraldehyde 3-phosphate + Acetaldehyde (R01066, EC 4.1.2.4). Catalysed by deoxyribose-phosphate aldolase: MYPE1170.

Compounds on the reference map, across all species
Pyruvate; D-Glucose; D-Fructose 6-phosphate; D-Ribose 5-phosphate; D-Glyceraldehyde 3-phosphate; 5-Phospho-alpha-D-ribose 1-diphosphate; D-Ribose; 3-Phospho-D-glycerate; D-Glucono-1,5-lactone; D-Ribulose 5-phosphate; 2-Dehydro-3-deoxy-D-gluconate; beta-D-Glucose; D-Xylulose 5-phosphate; D-Gluconic acid; D-Glycerate; D-Erythrose 4-phosphate; 6-Phospho-D-gluconate; D-Fructose 1,6-bisphosphate; D-Glyceraldehyde; alpha-D-Ribose 1-phosphate; 2-Phospho-D-glycerate; alpha-D-Glucose 6-phosphate; 2-Deoxy-D-ribose 1-phosphate; 2-Deoxy-D-ribose 5-phosphate; D-Ribose 1,5-bisphosphate; beta-D-Glucose 6-phosphate; D-Ribulose 1,5-bisphosphate; 6-Phospho-2-dehydro-D-gluconate; D-Glucono-1,5-lactone 6-phosphate; Deoxyribose; Sedoheptulose; 2-Amino-2-deoxy-D-gluconate; 2-Dehydro-3-deoxy-6-phospho-D-gluconate; Sedoheptulose 7-phosphate; D-arabino-Hex-3-ulose 6-phosphate; 2-Keto-D-gluconic acid; D-Glucosaminate-6-phosphate

Modules complete in this genome
PRPP biosynthesis, ribose-5P => PRPP (M00005)

Related pathways
Glycolysis / Gluconeogenesis; Pentose and glucuronate interconversions; Galactose metabolism; Purine metabolism; Pyrimidine metabolism; Glyoxylate and dicarboxylate metabolism
